Nucleotide metabolism

Organism: Cucumis sativus
Source: Plant Reactome R-CSA-5655149; GO: nucleotide metabolic process (GO:0009117)

Inferred computationally, by protein orthology, from the curated rice pathway; names of forms and residue numbers follow that pathway's proteins.

Parent pathway: Metabolism and regulation
Child pathways:
- PRPP biosynthesis I
- Ureide biosynthesis

Genes (sub-pathways included) (7): LOC101206975, LOC101211977, LOC101214311, LOC101217193, LOC101219020, LOC101220410, LOC101221191